Organism: Rubrobacter xylanophilus DSM 9941. Proteins placed by automatic annotation (unreviewed entries).

Sub-pathway: D-alanine from L-alanine
Step 1 of 1: alanine racemase (EC 5.1.1.1). Genes: Rxyl_0804 (Q1AXV6)
  L-alanine = D-alanine [RHEA:20249]

Pathway: D-alanine biosynthesis (amino-acid biosynthesis) in Rubrobacter xylanophilus DSM 9941.
